# Cysteine and methionine metabolism - Halosimplex litoreum
KEGG pathway hlt00270
Organism: Halosimplex litoreum (Prokaryotes > Archaea > Methanobacteriota > Halosimplex)
The steps and any description are KEGG's general ones. This genome's genes are matched to them by orthology.
Class: Metabolism > Amino acid metabolism

[Cysteine biosynthesis, serine => cysteine (module M00021, complete in this genome)]
1) L-Serine <=> O-Acetyl-L-serine. L-Serine + Acetyl-CoA <=> O-Acetyl-L-serine + CoA (R00586, EC 2.3.1.30). Catalysed by serine O-acetyltransferase: cysE (I7X12_18055).
2) O-Acetyl-L-serine + Hydrogen sulfide => L-Cysteine. O-Acetyl-L-serine + Hydrogen sulfide <=> L-Cysteine + Acetate (R00897, EC 2.5.1.47). Catalysed by cysteine synthase: I7X12_18920.

[Methionine biosynthesis, aspartate => homoserine => methionine (module M00017, partly present)]
1) L-Aspartate => 4-Phospho-L-aspartate. ATP + L-Aspartate <=> ADP + 4-Phospho-L-aspartate (R00480, EC 2.7.2.4). Catalysed by aspartate kinase: I7X12_10845.
2) 4-Phospho-L-aspartate => L-Aspartate 4-semialdehyde. L-Aspartate 4-semialdehyde + Orthophosphate + NADP+ <=> 4-Phospho-L-aspartate + NADPH + H+ (R02291, EC 1.2.1.11). Catalysed by aspartate-semialdehyde dehydrogenase: asd (I7X12_15920).
3) L-Aspartate 4-semialdehyde <=> L-Homoserine. L-Homoserine + NAD+ <=> L-Aspartate 4-semialdehyde + NADH + H+ (R01773, EC 1.1.1.3). Catalysed by homoserine dehydrogenase: I7X12_03355. Alternatively: L-Homoserine + NADP+ <=> L-Aspartate 4-semialdehyde + NADPH + H+ (R01775, EC 1.1.1.3). Catalysed by homoserine dehydrogenase: I7X12_03355.
4) L-Homoserine <=> O-Succinyl-L-homoserine. Succinyl-CoA + L-Homoserine <=> CoA + O-Succinyl-L-homoserine (R01777, EC 2.3.1.46). Catalysed by homoserine O-acetyltransferase/O-succinyltransferase: metX (I7X12_13045).
5) O-Succinyl-L-homoserine => L-Cystathionine. Reaction R03260. No gene is listed for this step.
6) From the product of step 3: L-Homoserine => O-Phospho-L-homoserine. ATP + L-Homoserine <=> ADP + O-Phospho-L-homoserine (R01771, EC 2.7.1.39). Catalysed by homoserine kinase: I7X12_00520.
7) O-Phospho-L-homoserine => L-Cystathionine. Reaction R13363. No gene is listed for this step.
8) L-Cystathionine => L-Homocysteine. Reaction R01286. No gene is listed for this step.
9) L-Homocysteine => L-Methionine. 5-Methyltetrahydropteroyltri-L-glutamate + L-Homocysteine <=> Tetrahydropteroyltri-L-glutamate + L-Methionine (R04405, EC 2.1.1.14). Catalysed by 5-methyltetrahydropteroyltriglutamate--homocysteine methyltransferase: I7X12_16455, I7X12_16460.

[Methionine degradation (module M00035, partly present)]
1) L-Methionine => S-Adenosyl-L-methionine. Orthophosphate + Diphosphate + S-Adenosyl-L-methionine <=> ATP + L-Methionine + H2O (R00177, EC 2.5.1.6). Catalysed by S-adenosylmethionine synthetase: I7X12_18235.
2) S-Adenosyl-L-methionine => S-Adenosyl-L-homocysteine. S-Adenosyl-L-methionine + DNA cytosine <=> S-Adenosyl-L-homocysteine + 5-Methylcytosine in DNA (R04858, EC 2.1.1.37). Catalysed by DNA (cytosine-5)-methyltransferase 1: I7X12_12435, I7X12_12450.
3) S-Adenosyl-L-homocysteine => L-Homocysteine. S-Adenosyl-L-homocysteine + H2O <=> Adenosine + L-Homocysteine (R00192, EC 3.13.2.1). Catalysed by adenosylhomocysteinase: I7X12_09985.
4) L-Serine + L-Homocysteine => L-Cystathionine. Reaction R01290. No gene is listed for this step.

[Further reactions]
- S-Adenosylmethioninamine => 5'-Methylthioadenosine. S-Adenosylmethioninamine + Putrescine <=> 5'-Methylthioadenosine + Spermidine (R01920, EC 2.5.1.16). Catalysed by spermidine synthase: I7X12_07410.
- Methanethiol => L-Methionine. O-Acetyl-L-homoserine + Methanethiol <=> L-Methionine + Acetate (R00651, EC 2.5.1.49). Catalysed by O-acetylhomoserine (thiol)-lyase: I7X12_09835, I7X12_13050.
- 5'-Methylthioadenosine => 5'-S-Methyl-5'-thioinosine. 5'-Methylthioadenosine + H2O <=> 5'-S-Methyl-5'-thioinosine + Ammonia (R09660, EC 3.5.4.31). Catalysed by 5-methylthioadenosine/S-adenosylhomocysteine deaminase: I7X12_14815, I7X12_09230.
- S-Inosyl-L-homocysteine => S-Adenosyl-L-homocysteine. S-Adenosyl-L-homocysteine + H2O <=> S-Inosyl-L-homocysteine + Ammonia (R00193, EC 3.5.4.28). Catalysed by 5-methylthioadenosine/S-adenosylhomocysteine deaminase: I7X12_14815, I7X12_09230.
- L-Homoserine => O-Acetyl-L-homoserine. Acetyl-CoA + L-Homoserine <=> CoA + O-Acetyl-L-homoserine (R01776, EC 2.3.1.31). Catalysed by homoserine O-acetyltransferase/O-succinyltransferase: metX.
- O-Acetyl-L-homoserine => L-Homocysteine. O-Acetyl-L-homoserine + Hydrogen sulfide <=> L-Homocysteine + Acetate (R01287, EC 2.5.1.49). Catalysed by O-acetylhomoserine (thiol)-lyase: I7X12_09835, I7X12_13050.
- O-Acetyl-L-homoserine => L-Homocysteine. O-Acetyl-L-homoserine + Thiosulfate + Thioredoxin + H+ <=> L-Homocysteine + Sulfite + Thioredoxin disulfide + Acetate (R02026). Catalysed by O-acetylhomoserine (thiol)-lyase: I7X12_09835, I7X12_13050.
- 2-Oxobutanoate <=> (S)-2-Aminobutanoate. (S)-2-Aminobutanoate + 2-Oxoglutarate <=> 2-Oxobutanoate + L-Glutamate (R10991, EC 2.6.1.42). Catalysed by branched-chain amino acid aminotransferase: I7X12_10785, I7X12_11760.
- 3-Sulfino-L-alanine => 3-Sulfinylpyruvate. 3-Sulfino-L-alanine + 2-Oxoglutarate <=> 3-Sulfinylpyruvate + L-Glutamate (R02619, EC 2.6.1.1). Catalysed by aspartate aminotransferase: I7X12_16795, I7X12_03870, I7X12_11625.
- Mercaptopyruvate => Pyruvate. Mercaptopyruvate + Thioredoxin <=> Hydrogen sulfide + Pyruvate + Thioredoxin disulfide (R03105, EC 2.8.1.2). Catalysed by thiosulfate/3-mercaptopyruvate sulfurtransferase: I7X12_13375, I7X12_13380, I7X12_18115.
- L-Cysteine <=> Mercaptopyruvate. L-Cysteine + 2-Oxoglutarate <=> Mercaptopyruvate + Glutamate (R00896, EC 2.6.1.1). Catalysed by aspartate aminotransferase: I7X12_16795, I7X12_03870, I7X12_11625.
- L-Cysteate <=> 3-Sulfopyruvate. L-Cysteate + 2-Oxoglutarate <=> 3-Sulfopyruvate + L-Glutamate (R02433, EC 2.6.1.1). Catalysed by aspartate aminotransferase: I7X12_16795, I7X12_03870, I7X12_11625.
- 3-Phosphonooxypyruvate <=> 3-Phospho-D-glycerate. 3-Phospho-D-glycerate + NAD+ <=> 3-Phosphonooxypyruvate + NADH + H+ (R01513, EC 1.1.1.95). Catalysed by D-3-phosphoglycerate dehydrogenase / 2-oxoglutarate reductase: I7X12_15115, I7X12_01205, I7X12_09750.
- O-Phospho-L-serine => L-Cysteine. O-Phospho-L-serine + Hydrogen sulfide <=> L-Cysteine + Orthophosphate (R07274, EC 2.5.1.47). Catalysed by cysteine synthase: I7X12_18920.
- (2R)-3-Sulfolactate <=> 3-Sulfopyruvate. (2R)-3-Sulfolactate + NAD+ <=> 3-Sulfopyruvate + NADH + H+ (R07136, EC 1.1.1.37). Catalysed by malate dehydrogenase: I7X12_09880.

[Modules complete in this genome]
- Cysteine biosynthesis, serine => cysteine (M00021)
